A KEGG organism pathway
Organism: Enterobacter mori (Prokaryotes > Bacteria > Enterobacteria > Enterobacter)
Genes are placed on KEGG's reference pathway by orthology. The organism may not use every step.

## Reaction sequence 1
(1) D-Erythrose 4-phosphate <=> 4-Phospho-D-erythronate. D-Erythrose 4-phosphate + NAD+ + H2O <=> 4-Phospho-D-erythronate + NADH + H+ (R01825, EC 1.2.1.72). Catalysed by D-erythrose 4-phosphate dehydrogenase: epd (L6Y89_17980).
(2) 4-Phospho-D-erythronate <=> 2-Oxo-3-hydroxy-4-phosphobutanoate. 4-Phospho-D-erythronate + NAD+ <=> 2-Oxo-3-hydroxy-4-phosphobutanoate + NADH + H+ (R04210, EC 1.1.1.290). Catalysed by erythronate-4-phosphate dehydrogenase: pdxB (L6Y89_15360).
(3) 2-Oxo-3-hydroxy-4-phosphobutanoate <=> O-Phospho-4-hydroxy-L-threonine. O-Phospho-4-hydroxy-L-threonine + 2-Oxoglutarate <=> 2-Oxo-3-hydroxy-4-phosphobutanoate + L-Glutamate (R05085, EC 2.6.1.52). Catalysed by phosphoserine aminotransferase: serC (L6Y89_07330).
(4) O-Phospho-4-hydroxy-L-threonine => 2-Amino-3-oxo-4-phosphonooxybutyrate. O-Phospho-4-hydroxy-L-threonine + NAD+ <=> 2-Amino-3-oxo-4-phosphonooxybutyrate + NADH + H+ (R05681, EC 1.1.1.262). Catalysed by 4-hydroxythreonine-4-phosphate dehydrogenase: pdxA (L6Y89_03320).
(5) 2-Amino-3-oxo-4-phosphonooxybutyrate => 3-Amino-2-oxopropyl phosphate. 2-Amino-3-oxo-4-phosphonooxybutyrate <=> 3-Amino-2-oxopropyl phosphate + CO2 (R07406, EC 1.1.1.262). Catalysed by 4-hydroxythreonine-4-phosphate dehydrogenase: pdxA.
(6) 3-Amino-2-oxopropyl phosphate => Pyridoxine phosphate. 3-Amino-2-oxopropyl phosphate + 1-Deoxy-D-xylulose 5-phosphate <=> Pyridoxine phosphate + Orthophosphate + 2 H2O (R05838, EC 2.6.99.2). Catalysed by pyridoxine 5-phosphate synthase: pdxJ (L6Y89_16250).
(7) Pyridoxine phosphate => Pyridoxal phosphate. Pyridoxine phosphate + Oxygen <=> Hydrogen peroxide + Pyridoxal phosphate (R00278, EC 1.4.3.5). Catalysed by pyridoxamine 5'-phosphate oxidase: pdxH (L6Y89_09350).

## Further reactions
* O-Phospho-4-hydroxy-L-threonine => 4-Hydroxy-L-threonine. O-Phospho-4-hydroxy-L-threonine + H2O <=> 4-Hydroxy-L-threonine + Orthophosphate (R05086, EC 4.2.3.1). Catalysed by threonine synthase: thrC (L6Y89_03175).
* Pyridoxine <=> Pyridoxal. Pyridoxine + NADP+ <=> Pyridoxal + NADPH + H+ (R01708, EC 1.1.1.65). Catalysed by pyridoxine 4-dehydrogenase: L6Y89_09565.
* Pyridoxal => Pyridoxal phosphate. ATP + Pyridoxal <=> ADP + Pyridoxal phosphate (R00174, EC 2.7.1.35). Catalysed by pyridoxine kinase: pdxY (L6Y89_09360), pdxK (L6Y89_15635).
* Pyridoxal phosphate => Pyridoxal. Pyridoxal phosphate + H2O <=> Pyridoxal + Orthophosphate (R00173, EC 3.1.3.74). Catalysed by pyridoxal phosphatase: L6Y89_06445; sugar-phosphatase / pyridoxal phosphatase: yigL (L6Y89_00830).
* Pyridoxine <=> Pyridoxal. Pyridoxine + Oxygen <=> Pyridoxal + Hydrogen peroxide (R01711, EC 1.4.3.5). Catalysed by pyridoxamine 5'-phosphate oxidase: pdxH.
* Pyridoxine => Pyridoxine phosphate. ATP + Pyridoxine <=> ADP + Pyridoxine phosphate (R01909, EC 2.7.1.35). Catalysed by pyridoxine kinase: pdxY, pdxK.
* Pyridoxine phosphate => Pyridoxine. Pyridoxine + Orthophosphate <=> Pyridoxine phosphate + H2O (R01911, EC 3.1.3.74). Catalysed by sugar-phosphatase / pyridoxal phosphatase: yigL.
* Pyridoxamine phosphate => Pyridoxal phosphate. Pyridoxamine phosphate + H2O + Oxygen <=> Pyridoxal phosphate + Ammonia + Hydrogen peroxide (R00277, EC 1.4.3.5). Catalysed by pyridoxamine 5'-phosphate oxidase: pdxH.
* Pyridoxamine <=> Pyridoxal. Pyridoxamine + H2O + Oxygen <=> Pyridoxal + Ammonia + Hydrogen peroxide (R01710, EC 1.4.3.5). Catalysed by pyridoxamine 5'-phosphate oxidase: pdxH.
* Pyridoxamine => Pyridoxamine phosphate. ATP + Pyridoxamine <=> ADP + Pyridoxamine phosphate (R02493, EC 2.7.1.35). Catalysed by pyridoxine kinase: pdxY, pdxK.

Name of this pathway: Vitamin B6 metabolism - Enterobacter mori
KEGG pathway emor00750
Class: Metabolism > Metabolism of cofactors and vitamins

## Modules complete in this genome
* Pyridoxal phosphate biosynthesis, erythrose-4P => pyridoxal-P (M00124)
